One subsystem of Path2Models BMID000000142498, a genome-scale metabolic model of Mycoplasma haemolamae (strain Purdue): 4 reactions and 1 gene.
The model assigns no subsystems; reactions are grouped by the KEGG pathway of their KEGG reaction, so a group may be only a fragment of its pathway. Arrows are two-way because the pipeline did not curate directions.

1. ATP:D-tagatose-6-phosphate 1-phosphotransferase, EC 2.7.1.11, 2.7.1.144, 2.7.1.145, 2.7.1.56
   H(+) + D-tagatose 1,6-bisphosphate + ADP <-> ATP + D-tagatofuranose 6-phosphate(2-)  (intracellular)
   Genes: MHLP_03435
   KEGG R03236

2. CTP:D-Tagatose 6-phosphate 1-phosphotransferase, EC 2.7.1.11
   2 H(+) + D-tagatose 1,6-bisphosphate + CDP <-> CTP(3-) + D-tagatofuranose 6-phosphate(2-)  (intracellular)
   Genes: MHLP_03435
   KEGG R03237

3. UTP:D-Tagatose 6-phosphate 1-phosphotransferase, EC 2.7.1.11
   2 H(+) + D-tagatose 1,6-bisphosphate + UDP <-> UTP (3-) + D-tagatofuranose 6-phosphate(2-)  (intracellular)
   Genes: MHLP_03435
   KEGG R03238

4. ITP:D-Tagatose 6-phosphate 1-phosphotransferase, EC 2.7.1.11
   2 H(+) + D-tagatose 1,6-bisphosphate + IDP <-> ITP(3-) + D-tagatofuranose 6-phosphate(2-)  (intracellular)
   Genes: MHLP_03435
   KEGG R03239

Subsystem: Galactose metabolism